AMP biosynthesis via de novo pathway in Clostridium celatum DSM 1785

Class: Purine metabolism. Proteins placed by automatic annotation (unreviewed entries).

Sub-pathway: AMP from IMP
Step 1 of 2: adenylosuccinate synthase (EC 6.3.4.4). Genes: purA (HMPREF0216_00109, L1QPX9)
  IMP + L-aspartate + GTP = N(6)-(1,2-dicarboxyethyl)-AMP + GDP + phosphate + 2 H(+) [RHEA:15753]
Step 2 of 2: adenylosuccinate lyase (EC 4.3.2.2). Genes: HMPREF0216_01527 (L1QHU7)
  (2S)-2-[5-amino-1-(5-phospho-beta-D-ribosyl)imidazole-4-carboxamido]succinate = 5-amino-1-(5-phospho-beta-D-ribosyl)imidazole-4-carboxamide + fumarate [RHEA:23920]
  N(6)-(1,2-dicarboxyethyl)-AMP = fumarate + AMP [RHEA:16853]
